Aromatic amino acid biosynthesis in Arachnia propionica F0230a

Genome GCF_000277715.1 (Actinomycetota); 16 of 23 orthologous groups present.

- AroG2, 3-deoxy-D-arabino-heptulosonate 7-phosphate (DAHP) synthase (COG3200; EC 2.5.1.54): HMPREF9154_RS10010 (WP_174525750.1, 469 aa)
  D-erythrose 4-phosphate + phosphoenolpyruvate + H2O = 7-phospho-2-dehydro-3-deoxy-D-arabino-heptonate + phosphate
- AroB, 3-dehydroquinate synthetase (COG0337; EC 4.2.3.4): HMPREF9154_RS07835 (WP_014846649.1, 361 aa), HMPREF9154_RS09510 (WP_014846972.1, 529 aa)
  7-phospho-2-dehydro-3-deoxy-D-arabino-heptonate = 3-dehydroquinate + phosphate
- AroD, 3-dehydroquinate dehydratase (COG0710; EC 4.2.1.10): HMPREF9154_RS09460 (WP_014846961.1, 254 aa)
  3-dehydroquinate = 3-dehydroshikimate + H2O
- AroE, Shikimate 5-dehydrogenase (COG0169; EC 1.1.1.25): HMPREF9154_RS07850 (WP_014846652.1, 268 aa), HMPREF9154_RS09470 (WP_014846963.1, 295 aa)
  shikimate + NADP(+) = 3-dehydroshikimate + NADPH + H(+)
- AroK, Shikimate kinase (COG0703; EC 2.7.1.71): HMPREF9154_RS07840 (WP_014846650.1, 165 aa), HMPREF9154_RS09510 (WP_014846972.1, 529 aa)
  shikimate + ATP = 3-phosphoshikimate + ADP + H(+)
- AroA, 5-enolpyruvylshikimate-3-phosphate synthase (COG0128; EC 2.5.1.19): HMPREF9154_RS06685 (WP_014846434.1, 417 aa)
  3-phosphoshikimate + phosphoenolpyruvate = 5-O-(1-carboxyvinyl)-3-phosphoshikimate + phosphate
- AroC, Chorismate synthase (COG0082; EC 4.2.3.5): HMPREF9154_RS07845 (WP_014846651.1, 398 aa)
  5-O-(1-carboxyvinyl)-3-phosphoshikimate = chorismate + phosphate
- PheA, Chorismate mutase (COG1605; EC 5.4.99.5): HMPREF9154_RS10335 (WP_014847131.1, 102 aa)
  chorismate = prephenate
- PheA2, Prephenate dehydratase (COG0077; EC 4.2.1.51): HMPREF9154_RS01630 (WP_041697023.1, 301 aa)
  prephenate + H(+) = 3-phenylpyruvate + CO2 + H2O
- TyrA, Prephenate dehydrogenase (COG0287; EC 1.3.1.12): HMPREF9154_RS07725 (WP_014846627.1, 353 aa)
  prephenate + NAD(+) = 3-(4-hydroxyphenyl)pyruvate + CO2 + NADH
- TrpE, Anthranilate/para-aminobenzoate synthases component I (COG0147): HMPREF9154_RS08105 (WP_014846702.1, 498 aa)
- PabA, Anthranilate/para-aminobenzoate synthase component II (glutamine amidotransferase) (COG0512): HMPREF9154_RS13190 (WP_014847670.1, 213 aa)
- TrpD, Anthranilate phosphoribosyltransferase glycosyltransferase domain (COG0547; EC 2.4.2.18): HMPREF9154_RS10055 (WP_014847074.1, 344 aa)
  N-(5-phospho-beta-D-ribosyl)anthranilate + diphosphate = 5-phospho-alpha-D-ribose 1-diphosphate + anthranilate
- TrpC, Indole-3-glycerol phosphate synthase (COG0134; EC 4.1.1.48): HMPREF9154_RS08100 (WP_014846701.1, 259 aa)
  1-(2-carboxyphenylamino)-1-deoxy-D-ribulose 5-phosphate + H(+) = (1S,2R)-1-C-(indol-3-yl)glycerol 3-phosphate + CO2 + H2O
- TrpA, Tryptophan synthase alpha chain (COG0159; EC 4.2.1.20): HMPREF9154_RS08090 (WP_014846699.1, 276 aa)
  (1S,2R)-1-C-(indol-3-yl)glycerol 3-phosphate + L-serine = D-glyceraldehyde 3-phosphate + L-tryptophan + H2O
- TrpB, Tryptophan synthase beta chain (COG0133; EC 4.2.1.20): HMPREF9154_RS02615 (WP_014845662.1, 398 aa), HMPREF9154_RS08095 (WP_041696445.1, 412 aa)
  (1S,2R)-1-C-(indol-3-yl)glycerol 3-phosphate + L-serine = D-glyceraldehyde 3-phosphate + L-tryptophan + H2O
Not found in this genome: AroGA (COG2876), AroG1 (COG0722), AroQ (COG0757), AroK2 (COG1685), AroH (COG4401), TrpF (COG0135), TrpB2 (COG1350)
